# Cell division > cell cycle organisation > chromatin condensation > condensin I/II complex > condensin-I-specific components > component CAP-D2A

Organism: Arabidopsis thaliana
Source: MapMan bin assignment (MapMan store resource 532)

Genes assigned to this bin (1):
- AT3G57060 (binding protein)

Identifier: 13.2.2.1.3.1
Parent bin: Cell division > cell cycle organisation > chromatin condensation > condensin I/II complex > condensin-I-specific components
